MapMan bin: Protein modification > cysteine disulfide formation > endoplasmic reticulum > protein disulfide isomerase (PDI-M)
Species: Brassica rapa
Database: MapMan bin assignment (PLAZA 5.0)
Identifier: 18.12.1.2
Parent bin: Protein modification > cysteine disulfide formation > endoplasmic reticulum

Genes assigned to this bin (2):
- BraA05t20211Z
- BraA10t42622Z
